Glycerolipid metabolism - Pseudomonas agarici
KEGG pathway pagb00561
Organism: Pseudomonas agarici (Prokaryotes > Bacteria > other Gammaproteobacteria > Pseudomonas)
The steps and any description are KEGG's general ones. This genome's genes are matched to them by orthology.
Only part of this genome's gene assignments is listed here.
Class: Metabolism > Lipid metabolism

Reactions
- Glycerol => sn-Glycerol 3-phosphate. ATP + Glycerol <=> ADP + sn-Glycerol 3-phosphate (R00847, EC 2.7.1.30). Catalysed by glycerol kinase: glpK (AWM79_10140).
- 1,2-Diacyl-sn-glycerol => Phosphatidate. ATP + 1,2-Diacyl-sn-glycerol <=> ADP + Phosphatidate (R02240, EC 2.7.1.107). Catalysed by diacylglycerol kinase (ATP): AWM79_11050.
- D-Glycerate => 2-Phospho-D-glycerate. D-Glycerate + ATP <=> 2-Phospho-D-glycerate + ADP (R08572, EC 2.7.1.165). Catalysed by glycerate 2-kinase: AWM79_05435.
